# Sirt7
Organism: Mus musculus (translated from human by orthology)
Evidence: text mining, prediction, high-throughput screens or automatic expansion of pathway diagrams; not curated as such by hand
Identifier: Q8BKJ9
Protein name: NAD-dependent protein deacetylase sirtuin-7

Text-mined or predicted regulation:
- Gtf2ird1 (General transcription factor II-I repeat domain-containing protein 1) induces transcription of Sirt7 [ExTRI; PMID 24113281]
- Transcription factors without a cited paper, each regulates transcription of Sirt7: Ctcf, Egr1, Esr1, Fos, Mitf [PAZAR, DoRothEA confidence D]; E2f4, Ets1 [ARACNe-GTEx, PAZAR, DoRothEA confidence D]; Kmt2a [ReMap, DoRothEA confidence D]; Maff, Mafk [ENCODE-proximal]